Galactose metabolism - Streptococcus rubneri
KEGG pathway srun00052
Organism: Streptococcus rubneri (Prokaryotes > Bacteria > Bacilli > Streptococcus)
Projected from a reference pathway through KEGG orthologs, so not all of it need apply to this organism.
Only part of this genome's gene assignments is listed here.
Class: Metabolism > Carbohydrate metabolism

[Galactose degradation, Leloir pathway, galactose => alpha-D-glucose-1P (module M00632, complete in this genome)]
1. D-Galactose <=> alpha-D-Galactose (R10619, EC 5.1.3.3). Catalysed by aldose 1-epimerase: LPB404_01160.
2. alpha-D-Galactose => alpha-D-Galactose 1-phosphate. ATP + alpha-D-Galactose <=> ADP + alpha-D-Galactose 1-phosphate (R01092, EC 2.7.1.6). Catalysed by galactokinase: LPB404_04675.
3. alpha-D-Galactose 1-phosphate + UDP-glucose <=> UDP-alpha-D-galactose + D-Glucose 1-phosphate. UDP-glucose + alpha-D-Galactose 1-phosphate <=> D-Glucose 1-phosphate + UDP-alpha-D-galactose (R00955, EC 2.7.7.12). Catalysed by UDPglucose--hexose-1-phosphate uridylyltransferase: galT (LPB404_04680).
4. UDP-alpha-D-galactose <=> UDP-glucose. UDP-glucose <=> UDP-alpha-D-galactose (R00291, EC 5.1.3.2). Catalysed by UDP-glucose 4-epimerase: galE (LPB404_04685).

[Further reactions]
  UDP-alpha-D-galactose <=> UDP-alpha-D-galactofuranose (R00505, EC 5.4.99.9). Catalysed by UDP-galactopyranose mutase: glf (LPB404_00330).
  D-Tagatose 6-phosphate <=> D-Tagatose 1,6-bisphosphate. D-Tagatose 6-phosphate + ATP <=> D-Tagatose 1,6-bisphosphate + ADP (R03236, EC 2.7.1.11, 2.7.1.144). Catalysed by 6-phosphofructokinase 1: pfkA (LPB404_04470); tagatose 6-phosphate kinase: LPB404_04020.
  D-Tagatose 1,6-bisphosphate <=> Glycerone phosphate + D-Glyceraldehyde 3-phosphate (R01069, EC 4.1.2.40). Catalysed by tagatose 1,6-diphosphate aldolase: lacD (LPB404_04025).
  D-Tagatose 6-phosphate <=> D-Tagatose 1,6-bisphosphate. CTP + D-Tagatose 6-phosphate <=> CDP + D-Tagatose 1,6-bisphosphate (R03237, EC 2.7.1.11). Catalysed by 6-phosphofructokinase 1: pfkA.
  D-Tagatose 6-phosphate <=> D-Tagatose 1,6-bisphosphate. UTP + D-Tagatose 6-phosphate <=> UDP + D-Tagatose 1,6-bisphosphate (R03238, EC 2.7.1.11). Catalysed by 6-phosphofructokinase 1: pfkA.
  D-Tagatose 6-phosphate <=> D-Tagatose 1,6-bisphosphate. ITP + D-Tagatose 6-phosphate <=> IDP + D-Tagatose 1,6-bisphosphate (R03239, EC 2.7.1.11). Catalysed by 6-phosphofructokinase 1: pfkA.
  alpha-D-Glucose <=> alpha-D-Glucose 6-phosphate. ATP + alpha-D-Glucose <=> ADP + alpha-D-Glucose 6-phosphate (R01786, EC 2.7.1.2). Catalysed by glucokinase: LPB404_05910.
  D-Galactose 6-phosphate <=> D-Tagatose 6-phosphate (R03240, EC 5.3.1.26). Catalysed by galactose-6-phosphate isomerase: lacA (LPB404_04010), lacB (LPB404_04015).
  Galactan => D-Galactose. Galactan + H2O <=> D-Galactose + Galactan (R01105, EC 3.2.1.23). Catalysed by beta-galactosidase: LPB404_01130.
  Sucrose => D-Glucose + D-Fructose. Sucrose + H2O <=> D-Fructose + D-Glucose (R00801, EC 3.2.1.10, 3.2.1.26). Catalysed by oligo-1,6-glucosidase: LPB404_09125; beta-fructofuranosidase: LPB404_08675.
  Raffinose => Melibiose. Raffinose + H2O <=> Melibiose + D-Fructose (R02410, EC 3.2.1.26). Catalysed by beta-fructofuranosidase: LPB404_08675.
  Stachyose => D-Gal alpha 1->6D-Gal alpha 1->6D-Glucose. Stachyose + H2O <=> D-Gal alpha 1->6D-Gal alpha 1->6D-Glucose + D-Fructose (R03635, EC 3.2.1.26). Catalysed by beta-fructofuranosidase: LPB404_08675.
  D-Glucose 1-phosphate <=> UDP-glucose. UTP + D-Glucose 1-phosphate <=> Diphosphate + UDP-glucose (R00289, EC 2.7.7.9). Catalysed by UTP--glucose-1-phosphate uridylyltransferase: galU (LPB404_00065), galU (LPB404_09775).
  D-Glucose 1-phosphate <=> alpha-D-Glucose 6-phosphate (R00959, EC 5.4.2.2). Catalysed by phosphoglucomutase: LPB404_05460.
  N-Acetyl-D-galactosamine => N-Acetyl-D-galactosamine 6-phosphate. N-Acetyl-D-galactosamine + Protein N(pi)-phospho-L-histidine <=> N-Acetyl-D-galactosamine 6-phosphate + Protein histidine (R08366, EC 2.7.1.-). Catalysed by N-acetylgalactosamine PTS system EIIA component: LPB404_02025.
  D-Galactosamine => D-Galactosamine 6-phosphate. D-Galactosamine + Protein N(pi)-phospho-L-histidine <=> D-Galactosamine 6-phosphate + Protein histidine (R08367, EC 2.7.1.-). Catalysed by N-acetylgalactosamine PTS system EIIA component: LPB404_02025.

[Modules complete in this genome]
  Galactose degradation, Leloir pathway, galactose => alpha-D-glucose-1P (M00632)
  UDP-Gal biosynthesis, Gal => UDP-Gal (M00554)
  UDP-Galf biosynthesis, UDP-Glc => UDP-Galf (M01004)
